Organism: Aspergillus tubingensis CBS 134.48. Proteins placed by automatic annotation (unreviewed entries).

Member: acyl-CoA oxidase (EC 1.3.3.6). Genes: ASPTUDRAFT_125886 (A0A1L9MXA6)
  a 2,3-saturated acyl-CoA + O2 = a (2E)-enoyl-CoA + H2O2 [RHEA:38959]

Pathway: peroxisomal fatty acid beta-oxidation (lipid metabolism) in Aspergillus tubingensis CBS 134.48.
